Organism: Arabidopsis thaliana
Source: MapMan bin assignment (MapMan store resource 532)

Phosphomannose isomerase (2):
MEE31, DIN9

Phosphomannomutase (1):
- PMM (phosphomannomutase)

GDP-D-mannose pyrophosphorylase (3):
- AT3G55590 (Glucose-1-phosphate adenylyltransferase family protein)
- AT4G30570 (Glucose-1-phosphate adenylyltransferase family protein)
- CYT1 (Glucose-1-phosphate adenylyltransferase family protein)

GDP-D-mannose-epimerase (1):
GME

Phosphorylase (2):
VTC2, VTC5

Phosphatase (1):
- VTC4 (Inositol monophosphatase family protein)

Dehydrogenase (1):
AT4G33670

Dehydrogenase (1):
- GLDH (L-galactono-1,4-lactone dehydrogenase)

MapMan bin: Redox homeostasis > ascorbate-based redox regulation > ascorbate metabolism > L-galactose biosynthesis pathway
Identifier: 10.5.8.1
Parent bin: Redox homeostasis > ascorbate-based redox regulation > ascorbate metabolism
Child terms with annotated genes: Redox homeostasis > ascorbate-based redox regulation > ascorbate metabolism > L-galactose biosynthesis pathway > phosphomannose isomerase (PMI) (2); Redox homeostasis > ascorbate-based redox regulation > ascorbate metabolism > L-galactose biosynthesis pathway > phosphomannomutase (PMM) (1); Redox homeostasis > ascorbate-based redox regulation > ascorbate metabolism > L-galactose biosynthesis pathway > GDP-D-mannose pyrophosphorylase (VTC1) (3); Redox homeostasis > ascorbate-based redox regulation > ascorbate metabolism > L-galactose biosynthesis pathway > GDP-D-mannose-epimerase (GME) (1); Redox homeostasis > ascorbate-based redox regulation > ascorbate metabolism > L-galactose biosynthesis pathway > GDP-L-galactose phosphorylase (VTC2/5) (2); Redox homeostasis > ascorbate-based redox regulation > ascorbate metabolism > L-galactose biosynthesis pathway > L-galactose-1-phosphate phosphatase (VTC4) (1); Redox homeostasis > ascorbate-based redox regulation > ascorbate metabolism > L-galactose biosynthesis pathway > L-galactose dehydrogenase (GalDH) (1); Redox homeostasis > ascorbate-based redox regulation > ascorbate metabolism > L-galactose biosynthesis pathway > L-galactono-1,4-lactone dehydrogenase (GLDH) (1)
